One subsystem of AGORA2 Anaerococcus obesiensis ph10, a genome-scale metabolic model of Anaerococcus obesiensis ph10, version 2.01: 8 reactions and 5 genes.

1. 3-hydroxyisobutyryl-CoA hydrolase, EC 3.1.2.4
   (S)-3-Hydroxyisobutyryl-CoA + H2O -> 3-hydroxy-2-methylpropanoate + CoA + H+  (cytosol)
   Genes: HGAG_RS07745
   MetaNetX MNXR32754

2. 3 hydroxyisobutyrate dehydrogenase, EC 1.1.1.31
   3-hydroxy-2-methylpropanoate + NAD+ -> 2-methyl-3-oxopropanoate + H+ + NADH  (cytosol)
   Genes: HGAG_RS10180
   MetaNetX MNXR2960

3. acyl-CoA dehydrogenase (Isobutiryl-CoA), EC 1.3.8.1
   2 isobutyryl-CoA(4-) + O2 -> 2 2-Methylprop-2-enoyl-CoA + 2 H2O  (cytosol)
   Genes: HGAG_RS04680 or HGAG_RS11295
   MetaNetX MNXR428

4. L-leucine:NAD+ oxidoreductase(deaminating), EC 1.4.1.9
   H2O + L-leucine + NAD+ <-> 4-methyl-2-oxopentanoate + H+ + NADH + Ammonium  (cytosol)
   MetaNetX MNXR93704

5. 2-oxoisovalerate dehydrogenase (acylating; 4-methyl-2-oxopentaoate), EC 1.2.1.25
   4-methyl-2-oxopentanoate + CoA + NAD+ <-> CO2 + Isovaleryl-CoA + NADH  (cytosol)
   MetaNetX MNXR3955

6. 2-Methylacetyl-CoA thiolase, EC 2.3.1.16
   2-methylacetoacetyl-CoA(4-) + CoA -> Acetyl-CoA + Propanoyl-CoA  (cytosol)
   Genes: HGAG_RS01305
   MetaNetX MNXR342

7. 2-oxoisovalerate dehydrogenase (acylating; 3-methyl-2-oxopentanoate), EC 1.2.1.25
   3-methyl-2-oxopentanoate + CoA + NAD+ -> 2-methylbutanoyl-CoA(4-) + CO2 + NADH  (cytosol)
   MetaNetX MNXR79602

8. (S)-2-methylbutanoyl-CoA:oxygen 2,3-oxidoreductase, EC 1.3.8.1
   2 2-methylbutanoyl-CoA(4-) + O2 -> 2 2-methylcrotonoyl-CoA(4-) + 2 H2O  (cytosol)
   Genes: HGAG_RS11295 or HGAG_RS04680
   MetaNetX MNXR79601

Subsystem: Valine, leucine, and isoleucine metabolism